7,8-dihydroneopterin triphosphate biosynthesis in Aquirhabdus parva

Class: Cofactor biosynthesis. Proteins placed by automatic annotation (unreviewed entries).

Sub-pathway: 7,8-dihydroneopterin triphosphate from GTP
Step 1 of 1: GTP cyclohydrolase I (EC 3.5.4.16). Genes: folE (HYN46_05670, A0A345P510)
  GTP + H2O = 7,8-dihydroneopterin 3'-triphosphate + formate + H(+) [RHEA:17473]
